A KEGG organism pathway
Organism: Clinocottus analis (woolly sculpin) (Eukaryotes > Animals > Fishes > other Teleostei)
The steps and any description are KEGG's general ones. This genome's genes are matched to them by orthology.

Reaction sequence 1:
1. L-Leucine <=> 4-Methyl-2-oxopentanoate. L-Leucine + 2-Oxoglutarate <=> 4-Methyl-2-oxopentanoate + L-Glutamate (R01090, EC 2.6.1.42). Catalysed by branched-chain amino acid aminotransferase: bcat2 (137787121), bcat1 (137791294).
2. 4-Methyl-2-oxopentanoate + Enzyme N6-(lipoyl)lysine => [Dihydrolipoyllysine-residue (2-methylpropanoyl)transferase] S-(3-methylbutanoyl)dihydrolipoyllysine. 4-Methyl-2-oxopentanoate + Thiamin diphosphate <=> 3-Methyl-1-hydroxybutyl-ThPP + CO2 (R07601, EC 1.2.4.4). Catalysed by 2-oxoisovalerate dehydrogenase E1 component subunit alpha: bckdha (137790660); 2-oxoisovalerate dehydrogenase E1 component subunit beta: bckdhb (137781246). Then: 3-Methyl-1-hydroxybutyl-ThPP + Enzyme N6-(lipoyl)lysine <=> [Dihydrolipoyllysine-residue (2-methylpropanoyl)transferase] S-(3-methylbutanoyl)dihydrolipoyllysine + Thiamin diphosphate (R07602, EC 1.2.4.4). Catalysed by 2-oxoisovalerate dehydrogenase E1 component subunit alpha: bckdha; 2-oxoisovalerate dehydrogenase E1 component subunit beta: bckdhb.
3. [Dihydrolipoyllysine-residue (2-methylpropanoyl)transferase] S-(3-methylbutanoyl)dihydrolipoyllysine => 3-Methylbutanoyl-CoA + Enzyme N6-(dihydrolipoyl)lysine. 3-Methylbutanoyl-CoA + Enzyme N6-(dihydrolipoyl)lysine <=> CoA + [Dihydrolipoyllysine-residue (2-methylpropanoyl)transferase] S-(3-methylbutanoyl)dihydrolipoyllysine (R04097, EC 2.3.1.168). Catalysed by 2-oxoisovalerate dehydrogenase E2 component (dihydrolipoyl transacylase): dbt (137795583).
4. Enzyme N6-(dihydrolipoyl)lysine => Enzyme N6-(lipoyl)lysine. Enzyme N6-(dihydrolipoyl)lysine + NAD+ <=> Enzyme N6-(lipoyl)lysine + NADH + H+ (R07618, EC 1.8.1.4). Catalysed by dihydrolipoyl dehydrogenase: dldh (137804555).
5. From the product of step 3: 3-Methylbutanoyl-CoA => 3-Methylcrotonyl-CoA. 3-Methylbutanoyl-CoA + FAD <=> 3-Methylcrotonyl-CoA + FADH2 (R04095, EC 1.3.8.4, 1.3.8.7). Catalysed by acyl-CoA dehydrogenase: acadm (137780741); isovaleryl-CoA dehydrogenase: ivd (137787672).
6. 3-Methylcrotonyl-CoA => 3-Methylglutaconyl-CoA. ATP + 3-Methylcrotonyl-CoA + HCO3- <=> ADP + Orthophosphate + 3-Methylglutaconyl-CoA (R04138, EC 6.4.1.4). Catalysed by 3-methylcrotonyl-CoA carboxylase alpha subunit: mccc1 (137795664); 3-methylcrotonyl-CoA carboxylase beta subunit: si:ch211-198n5.11 (137793512), mccc2 (137799428).
7. 3-Methylglutaconyl-CoA <=> (S)-3-Hydroxy-3-methylglutaryl-CoA. (S)-3-Hydroxy-3-methylglutaryl-CoA <=> 3-Methylglutaconyl-CoA + H2O (R02085, EC 4.2.1.18). Catalysed by methylglutaconyl-CoA hydratase: auh (137784287).
8. (S)-3-Hydroxy-3-methylglutaryl-CoA => Acetoacetate. (S)-3-Hydroxy-3-methylglutaryl-CoA <=> Acetyl-CoA + Acetoacetate (R01360, EC 4.1.3.4). Catalysed by hydroxymethylglutaryl-CoA lyase: hmgcll1 (137780163), hmgcl (137787726).

Reaction sequence 2:
1. Propanoyl-CoA => (S)-Methylmalonyl-CoA. ATP + Propanoyl-CoA + HCO3- <=> ADP + Orthophosphate + (S)-Methylmalonyl-CoA (R01859, EC 6.4.1.3). Catalysed by propionyl-CoA carboxylase alpha subunit: pcca (137780197); propionyl-CoA carboxylase beta subunit: pccb (137787389).
2. (S)-Methylmalonyl-CoA <=> (R)-Methylmalonyl-CoA. (R)-Methylmalonyl-CoA <=> (S)-Methylmalonyl-CoA (R02765, EC 5.1.99.1). Catalysed by methylmalonyl-CoA/ethylmalonyl-CoA epimerase: mcee (137782901).
3. (R)-Methylmalonyl-CoA <=> Succinyl-CoA (R00833, EC 5.4.99.2). Catalysed by methylmalonyl-CoA mutase: mmut (137786001).

Further reactions:
3-Methyl-2-oxobutanoic acid + Thiamin diphosphate => 2-Methyl-1-hydroxypropyl-ThPP. 3-Methyl-2-oxobutanoic acid + Thiamin diphosphate <=> 2-Methyl-1-hydroxypropyl-ThPP + CO2 (R07599, EC 1.2.4.4). Catalysed by 2-oxoisovalerate dehydrogenase E1 component subunit alpha: bckdha; 2-oxoisovalerate dehydrogenase E1 component subunit beta: bckdhb.
2-Methyl-1-hydroxypropyl-ThPP + Enzyme N6-(lipoyl)lysine <=> [Dihydrolipoyllysine-residue (2-methylpropanoyl)transferase] S-(2-methylpropanoyl)dihydrolipoyllysine + Thiamin diphosphate (R07600, EC 1.2.4.4). Catalysed by 2-oxoisovalerate dehydrogenase E1 component subunit alpha: bckdha; 2-oxoisovalerate dehydrogenase E1 component subunit beta: bckdhb.
(S)-3-Methyl-2-oxopentanoic acid + Thiamin diphosphate => 2-Methyl-1-hydroxybutyl-ThPP. (S)-3-Methyl-2-oxopentanoic acid + Thiamin diphosphate <=> 2-Methyl-1-hydroxybutyl-ThPP + CO2 (R07603, EC 1.2.4.4). Catalysed by 2-oxoisovalerate dehydrogenase E1 component subunit alpha: bckdha; 2-oxoisovalerate dehydrogenase E1 component subunit beta: bckdhb.
Enzyme N6-(lipoyl)lysine + 2-Methyl-1-hydroxybutyl-ThPP => [Dihydrolipoyllysine-residue (2-methylpropanoyl)transferase] S-(2-methylbutanoyl)dihydrolipoyllysine + Thiamin diphosphate. 2-Methyl-1-hydroxybutyl-ThPP + Enzyme N6-(lipoyl)lysine <=> [Dihydrolipoyllysine-residue (2-methylpropanoyl)transferase] S-(2-methylbutanoyl)dihydrolipoyllysine + Thiamin diphosphate (R07604, EC 1.2.4.4). Catalysed by 2-oxoisovalerate dehydrogenase E1 component subunit alpha: bckdha; 2-oxoisovalerate dehydrogenase E1 component subunit beta: bckdhb.
[Dihydrolipoyllysine-residue (2-methylpropanoyl)transferase] S-(2-methylbutanoyl)dihydrolipoyllysine => (S)-2-Methylbutanoyl-CoA + Enzyme N6-(dihydrolipoyl)lysine. (S)-2-Methylbutanoyl-CoA + Enzyme N6-(dihydrolipoyl)lysine <=> CoA + [Dihydrolipoyllysine-residue (2-methylpropanoyl)transferase] S-(2-methylbutanoyl)dihydrolipoyllysine (R03174, EC 2.3.1.168). Catalysed by 2-oxoisovalerate dehydrogenase E2 component (dihydrolipoyl transacylase): dbt.
(S)-2-Methylbutanoyl-CoA => 2-Methylbut-2-enoyl-CoA. (S)-2-Methylbutanoyl-CoA + Acceptor <=> 2-Methylbut-2-enoyl-CoA + Reduced acceptor (R03172, EC 1.3.8.1, 1.3.8.5, 1.3.8.7). Catalysed by butyryl-CoA dehydrogenase: acads (137783896); acyl-CoA dehydrogenase: acadm; short-chain 2-methylacyl-CoA dehydrogenase: acadsb (137789642).
2-Methylbut-2-enoyl-CoA => (2S,3S)-3-Hydroxy-2-methylbutanoyl-CoA. (2S,3S)-3-Hydroxy-2-methylbutanoyl-CoA <=> 2-Methylbut-2-enoyl-CoA + H2O (R04204, EC 4.2.1.17). Catalysed by enoyl-CoA hydratase: echs1 (137780302); enoyl-CoA hydratase / 3-hydroxyacyl-CoA dehydrogenase / 3,2-trans-enoyl-CoA isomerase: ehhadh (137782971); enoyl-CoA hydratase / long-chain 3-hydroxyacyl-CoA dehydrogenase: hadhab (137788081).
(2S,3S)-3-Hydroxy-2-methylbutanoyl-CoA <=> 2-Methylacetoacetyl-CoA. (2S,3S)-3-Hydroxy-2-methylbutanoyl-CoA + NAD+ <=> 2-Methylacetoacetyl-CoA + NADH + H+ (R04203, EC 1.1.1.178, 1.1.1.35). Catalysed by 3-hydroxyacyl-CoA dehydrogenase: hadh (137793026); enoyl-CoA hydratase / 3-hydroxyacyl-CoA dehydrogenase / 3,2-trans-enoyl-CoA isomerase: ehhadh; 3-hydroxyacyl-CoA dehydrogenase / 3-hydroxy-2-methylbutyryl-CoA dehydrogenase: hsd17b10 (137800515).
2-Methylacetoacetyl-CoA => Propanoyl-CoA + Acetyl-CoA. Propanoyl-CoA + Acetyl-CoA <=> CoA + 2-Methylacetoacetyl-CoA (R00927, EC 2.3.1.16). Catalysed by acetyl-CoA acyltransferase 2: acaa2 (137779004); acetyl-CoA acyltransferase: hadhb (137785576); acetyl-CoA acyltransferase 1: acaa1 (137798740).
Acetyl-CoA <=> Acetoacetyl-CoA. 2 Acetyl-CoA <=> CoA + Acetoacetyl-CoA (R00238, EC 2.3.1.16, 2.3.1.9). Catalysed by acetyl-CoA C-acetyltransferase: acat2 (137785706), acat1 (137803105); acetyl-CoA acyltransferase 2: acaa2; acetyl-CoA acyltransferase: hadhb; acetyl-CoA acyltransferase 1: acaa1.
Acetyl-CoA + Acetoacetyl-CoA => (S)-3-Hydroxy-3-methylglutaryl-CoA. (S)-3-Hydroxy-3-methylglutaryl-CoA + CoA <=> Acetyl-CoA + H2O + Acetoacetyl-CoA (R01978, EC 2.3.3.10). Catalysed by hydroxymethylglutaryl-CoA synthase: hmgcs1 (137784124).
[Dihydrolipoyllysine-residue (2-methylpropanoyl)transferase] S-(2-methylpropanoyl)dihydrolipoyllysine => 2-Methylpropanoyl-CoA + Enzyme N6-(dihydrolipoyl)lysine. 2-Methylpropanoyl-CoA + Enzyme N6-(dihydrolipoyl)lysine <=> CoA + [Dihydrolipoyllysine-residue (2-methylpropanoyl)transferase] S-(2-methylpropanoyl)dihydrolipoyllysine (R02662, EC 2.3.1.168). Catalysed by 2-oxoisovalerate dehydrogenase E2 component (dihydrolipoyl transacylase): dbt.
2-Methylpropanoyl-CoA => 2-Methylprop-2-enoyl-CoA. 2-Methylpropanoyl-CoA + Acceptor <=> 2-Methylprop-2-enoyl-CoA + Reduced acceptor (R02661, EC 1.3.8.1, 1.3.8.5, 1.3.8.7, 1.3.99.-). Catalysed by butyryl-CoA dehydrogenase: acads; acyl-CoA dehydrogenase: acadm; short-chain 2-methylacyl-CoA dehydrogenase: acadsb; isobutyryl-CoA dehydrogenase: acad8 (137790927).
2-Methylprop-2-enoyl-CoA => (S)-3-Hydroxyisobutyryl-CoA. 2-Methylprop-2-enoyl-CoA + H2O <=> (S)-3-Hydroxyisobutyryl-CoA (R04224, EC 4.2.1.17). Catalysed by enoyl-CoA hydratase: echs1; enoyl-CoA hydratase / 3-hydroxyacyl-CoA dehydrogenase / 3,2-trans-enoyl-CoA isomerase: ehhadh; enoyl-CoA hydratase / long-chain 3-hydroxyacyl-CoA dehydrogenase: hadhab.
(S)-3-Hydroxyisobutyryl-CoA => (S)-3-Hydroxyisobutyrate. (S)-3-Hydroxyisobutyryl-CoA + H2O <=> CoA + (S)-3-Hydroxyisobutyrate (R05064, EC 3.1.2.4). Catalysed by 3-hydroxyisobutyryl-CoA hydrolase: hibch (137783363).
(S)-3-Hydroxyisobutyrate <=> (S)-Methylmalonate semialdehyde. (S)-3-Hydroxyisobutyrate + NAD+ <=> (S)-Methylmalonate semialdehyde + NADH + H+ (R05066, EC 1.1.1.31). Catalysed by 3-hydroxyisobutyrate dehydrogenase: hibadhb (137781242), hibadha (137784664).
(S)-Methylmalonate semialdehyde => Methylmalonate. (S)-Methylmalonate semialdehyde + NAD+ + H2O <=> Methylmalonate + NADH + H+ (R03869, EC 1.2.1.3). Catalysed by aldehyde dehydrogenase (NAD+): 137781087, aldh16a1 (137786205), 137790385, 137790646, aldh3a2b (137803011); aldehyde dehydrogenase family 9 member A1: aldh9a1b (137779597), aldh9a1a.1 (137793710); aldehyde dehydrogenase family 7 member A1: aldh7a1 (137794545).
Methylmalonate => (R)-Methylmalonyl-CoA. Methylmalonate + CoA + ATP <=> (R)-Methylmalonyl-CoA + AMP + Diphosphate (R03383, EC 6.2.1.-). Catalysed by malonyl-CoA/methylmalonyl-CoA synthetase: acsf3 (137787600).
(S)-Methylmalonate semialdehyde => Methylmalonate. Methylmalonate + Hydrogen peroxide <=> (S)-Methylmalonate semialdehyde + Oxygen + H2O (R03871, EC 1.2.3.1). Catalysed by aldehyde oxidase: 137793877, 137793964, 137794297.
3-Methylcrotonyl-CoA <=> 3-Hydroxyisovaleryl-CoA. 3-Hydroxyisovaleryl-CoA <=> 3-Methylcrotonyl-CoA + H2O (R04137, EC 4.2.1.17). Catalysed by enoyl-CoA hydratase: echs1; enoyl-CoA hydratase / 3-hydroxyacyl-CoA dehydrogenase / 3,2-trans-enoyl-CoA isomerase: ehhadh; enoyl-CoA hydratase / long-chain 3-hydroxyacyl-CoA dehydrogenase: hadhab.
Acetoacetate <=> Acetoacetyl-CoA. Succinyl-CoA + Acetoacetate <=> Succinate + Acetoacetyl-CoA (R00410, EC 2.8.3.5). Catalysed by 3-oxoacid CoA-transferase: oxct1a (137805124).
Acetoacetate => Acetoacetyl-CoA. ATP + Acetoacetate + CoA <=> AMP + Diphosphate + Acetoacetyl-CoA (R01357, EC 6.2.1.16). Catalysed by acetoacetyl-CoA synthetase: aacs (137805273).
L-Valine <=> 3-Methyl-2-oxobutanoic acid. L-Valine + 2-Oxoglutarate <=> 3-Methyl-2-oxobutanoic acid + L-Glutamate (R01214, EC 2.6.1.42). Catalysed by branched-chain amino acid aminotransferase: bcat2, bcat1.
(R)-3-Amino-2-methylpropanoate <=> 2-Methyl-3-oxopropanoate. (R)-3-Amino-2-methylpropanoate + Pyruvate <=> 2-Methyl-3-oxopropanoate + L-Alanine (R02050, EC 2.6.1.40). Catalysed by alanine-glyoxylate transaminase / (R)-3-amino-2-methylpropionate-pyruvate transaminase: agxt2 (137784033).
2-Methyl-3-oxopropanoate => Propanoyl-CoA. 2-Methyl-3-oxopropanoate + CoA + NAD+ <=> Propanoyl-CoA + CO2 + NADH + H+ (R00922, EC 1.2.1.27). Catalysed by malonate-semialdehyde dehydrogenase (acetylating) / methylmalonate-semialdehyde dehydrogenase: 137785379, 137787633.
L-Isoleucine => (S)-3-Methyl-2-oxopentanoic acid. L-Isoleucine + H2O + Oxygen <=> (S)-3-Methyl-2-oxopentanoic acid + Ammonia + Hydrogen peroxide (R02197, EC 1.4.3.2). Catalysed by L-amino-acid oxidase: il4i1 (137790801), 137792538, 137792539.
L-Isoleucine <=> (S)-3-Methyl-2-oxopentanoic acid. L-Isoleucine + 2-Oxoglutarate <=> (S)-3-Methyl-2-oxopentanoic acid + L-Glutamate (R02199, EC 2.6.1.42). Catalysed by branched-chain amino acid aminotransferase: bcat2, bcat1.
L-3-Aminoisobutanoate <=> (S)-Methylmalonate semialdehyde. L-3-Aminoisobutanoate + 2-Oxoglutarate <=> (S)-Methylmalonate semialdehyde + L-Glutamate (R04188, EC 2.6.1.22). Catalysed by 4-aminobutyrate aminotransferase / (S)-3-amino-2-methylpropionate transaminase: abat (137786363).

Compounds on the reference map, across all species:
Acetyl-CoA; Thiamin diphosphate; Succinyl-CoA; Propanoyl-CoA; L-Leucine; 3-Methyl-2-oxobutanoic acid; Acetoacetate; L-Valine; 4-Methyl-2-oxopentanoate; Acetoacetyl-CoA; 2-Methyl-3-oxopropanoate; (S)-3-Hydroxy-3-methylglutaryl-CoA; L-Isoleucine; 2-Methylpropanoyl-CoA; (S)-3-Methyl-2-oxopentanoic acid; (S)-Methylmalonyl-CoA; (R)-3-Amino-2-methylpropanoate; (R)-Methylmalonyl-CoA; Methylmalonate; 3-Methylbutanoyl-CoA; 3-Methylcrotonyl-CoA; 3-Methylglutaconyl-CoA; L-3-Aminoisobutanoate; 2-Methylacetoacetyl-CoA; 2-Methylbut-2-enoyl-CoA; 2-Methylprop-2-enoyl-CoA; (2S,3S)-3-Hydroxy-2-methylbutanoyl-CoA; Branched chain fatty acid; 3-Hydroxyisovaleryl-CoA; (S)-3-Hydroxyisobutyryl-CoA; (S)-3-Hydroxyisobutyrate; (S)-Methylmalonate semialdehyde; Enzyme N6-(lipoyl)lysine; Enzyme N6-(dihydrolipoyl)lysine; 3-Methyl-1-hydroxybutyl-ThPP; [Dihydrolipoyllysine-residue (2-methylpropanoyl)transferase] S-(3-methylbutanoyl)dihydrolipoyllysine; 2-Methyl-1-hydroxypropyl-ThPP; [Dihydrolipoyllysine-residue (2-methylpropanoyl)transferase] S-(2-methylpropanoyl)dihydrolipoyllysine; 2-Methyl-1-hydroxybutyl-ThPP; [Dihydrolipoyllysine-residue (2-methylpropanoyl)transferase] S-(2-methylbutanoyl)dihydrolipoyllysine; (S)-2-Methylbutanoyl-CoA; 3-Hydroxyisovalerate

Name of this pathway: Valine, leucine and isoleucine degradation - Clinocottus analis (woolly sculpin)
KEGG pathway cana00280
Class: Metabolism > Amino acid metabolism

Modules complete in this genome:
Leucine degradation, leucine => acetoacetate + acetyl-CoA (M00036)
Propanoyl-CoA metabolism, propanoyl-CoA => succinyl-CoA (M00741)

Related pathways:
Citrate cycle (TCA cycle); Pyrimidine metabolism; Valine, leucine and isoleucine biosynthesis; Propanoate metabolism; Terpenoid backbone biosynthesis
